# Glutathione metabolism - Candidatus Mycobacterium methanotrophicum
KEGG pathway mmeh00480
Organism: Candidatus Mycobacterium methanotrophicum (Prokaryotes > Bacteria > Actinomycetota > Mycobacterium)
Derived from the reference map by orthology, which does not show that the pathway is active here.
Only part of this genome's gene assignments is listed here.
Class: Metabolism > Metabolism of other amino acids

## Reactions
L-Glutamate => gamma-L-Glutamyl-L-cysteine. ATP + L-Glutamate + L-Cysteine <=> ADP + Orthophosphate + gamma-L-Glutamyl-L-cysteine (R00894, EC 6.3.2.2). Catalysed by glutamate---cysteine ligase: egtA (M5I08_01160); glutamate---cysteine ligase / carboxylate-amine ligase: M5I08_06145.
Cys-Gly => Glycine + L-Cysteine. Cys-Gly + H2O <=> L-Cysteine + Glycine (R00899, EC 3.4.11.2). Catalysed by aminopeptidase N: pepN (M5I08_11060).
R-S-Cysteinylglycine => S-Substituted L-cysteine + Glycine. R-S-Cysteinylglycine + H2O <=> S-Substituted L-cysteine + Glycine (R04951, EC 3.4.11.2). Catalysed by aminopeptidase N: pepN.
NADP+ => NADPH. Isocitrate + NADP+ <=> 2-Oxoglutarate + CO2 + NADPH + H+ (R00267, EC 1.1.1.42). Catalysed by isocitrate dehydrogenase: M5I08_08645.
NADP+ => NADPH. 6-Phospho-D-gluconate + NADP+ <=> D-Ribulose 5-phosphate + CO2 + NADPH + H+ (R01528, EC 1.1.1.44). Catalysed by 6-phosphogluconate dehydrogenase: gnd (M5I08_01755), gndA (M5I08_16580), gnd (M5I08_20335).
NADP+ => NADPH. beta-D-Glucose 6-phosphate + NADP+ <=> D-Glucono-1,5-lactone 6-phosphate + NADPH + H+ (R02736, EC 1.1.1.363, 1.1.1.49). Catalysed by glucose-6-phosphate 1-dehydrogenase: zwf (M5I08_09395), zwf (M5I08_12655), M5I08_20340.
